L-lysine degradation via saccharopine pathway in Plasmodium yoelii yoelii

Class: Amino-acid degradation. Proteins placed by automatic annotation (unreviewed entries).

Other members. Genes: PY03521 (Q7RIU5)
